# TSLP
Organism: Canis lupus familiaris

Receptors in cell-cell communication lists:
- CRLF2: listed by ConnectomeDB2025; inferred from the human pair; PMID 22915648
- IL7R: listed by ConnectomeDB2025; inferred from the human pair; PMID 11418668